Mismatch repair - Psychrosphaera ytuae
KEGG pathway psym03430
Organism: Psychrosphaera ytuae (Prokaryotes > Bacteria > other Gammaproteobacteria > Psychrosphaera)
Genes are placed on KEGG's reference pathway by orthology. The organism may not use every step.
Class: Genetic Information Processing > Replication and repair

## Genes
* mutS (J1N51_07055): DNA mismatch repair protein MutS [K03555]
* mutL (J1N51_10660): DNA mismatch repair endonuclease MutL [K03572]
* mutH (J1N51_05220): DNA mismatch repair endonuclease MutH [K03573]
* uvrD (J1N51_09545): DNA helicase II [K03657; EC 5.6.2.4]
* sbcB (J1N51_02770): exodeoxyribonuclease I [K01141; EC 3.1.11.1]
* xseA (J1N51_06105): exodeoxyribonuclease VII large subunit [K03601; EC 3.1.11.6]
* J1N51_05000: exodeoxyribonuclease VII small subunit [K03602; EC 3.1.11.6]
* recJ (J1N51_06645): single-stranded-DNA-specific exonuclease RecJ [K07462; EC 3.1.-.-]
* ssb (J1N51_10525): single-stranded DNA-binding protein [K03111]
* dnaE (J1N51_04820): DNA polymerase III subunit alpha [K02337; EC 2.7.7.7]
* dnaN (J1N51_09360): DNA polymerase III subunit beta [K02338; EC 2.7.7.7]
* dnaX (J1N51_04660): DNA polymerase III subunit gamma/tau [K02343; EC 2.7.7.7]
* holA (J1N51_02645): DNA polymerase III subunit delta [K02340; EC 2.7.7.7]
* J1N51_00275: hypothetical protein [K02341; EC 2.7.7.7]
* dnaQ (J1N51_00635): DNA polymerase III subunit epsilon [K02342; EC 2.7.7.7]
* J1N51_11205: DNA polymerase III subunit epsilon [K02342; EC 2.7.7.7]
* J1N51_09480: DUF3283 domain-containing protein [K02345; EC 2.7.7.7]
* J1N51_12825: DNA polymerase III subunit chi [K02339; EC 2.7.7.7]
* ligA (J1N51_13755): NAD-dependent DNA ligase LigA [K01972; EC 6.5.1.2]
* J1N51_07225: Dam family site-specific DNA-(adenine-N6)-methyltransferase [K06223; EC 2.1.1.72]
